Regulon: OB08G25940 targets
Species: Oryza brachyantha
Database: PlantRegMap
Method: promoter scan with the factor's binding motif, no further support

Genes with the motif in their promoter (271):
OB08G26030, OB12G12190, OB01G41210, OB03G27990, OB01G42390, OB03G39440, OB04G33540, OB03G16950, OB05G21360, OB04G32670, OB01G18380, OB10G11600, OB11G15340, OB12G18280, OB06G27730, OB01G28060, OB01G21180, OB04G11800, OB06G15740, OB03G34140, OB08G19480, OB10G14300, OB01G23010, OB01G37230, OB01G13400,
OB09G16550, OB10G10890, OB11G15090, OB04G32740, OB04G16680, OB01G46560, OB01G27900, OB05G28600, OB01G37500, OB08G13060, OB11G23870, OB04G16660, OB11G22820, OB07G32000, OB10G19990, OB09G20540, OB04G15120, OB09G10210, OB02G40840, OB06G32700, OB09G22920, OB01G39710, OB02G44990, OB08G16580, EPlOBRG00000000912,
OB04G18570, OB12G23200, OB12G18080, OB08G29750, OB12G16040, OB06G22210, OB05G30630, OB07G15260, OB0131G10050, OB07G23230, OB03G14630, OB03G47520, EPlOBRG00000001669, OB01G43240, OB06G22080, OB03G31070, OB07G14400, EPlOBRG00000001668, OB04G37980, OB01G18650, OB01G52920, OB12G16100, OB03G21700, OB12G14570, OB07G23840,
OB11G27720, OB09G19770, OB03G18310, OB01G46220, OB06G15180, OB03G42880, OB08G16600, OB06G17630, OB01G13560, OB12G15460, OB04G22420, OB04G17920, OB02G15840, OB03G18670, OB07G21700, OB10G25550, OB04G22610, OB08G16170, OB03G40320, OB01G32920, OB02G29290, OB01G36070, OB02G41660, OB01G25860, OB05G33260,
OB02G21720, OB09G18950, OB05G23070, OB08G19200, OB05G21350, OB05G25550, OB07G23320, OB06G11200, OB0044G10040, OB02G27560, OB04G34190, OB11G16700, OB10G16810, OB07G21520, OB02G34060, OB06G27350, OB03G26000, OB02G29390, OB03G38600, OB12G10310, OB09G11590, OB01G47170, OB10G22260, OB07G17170, OB06G22430,
OB09G27040, OB06G18750, OB02G13160, OB01G31980, OB04G13550, OB04G19740, OB02G17440, OB03G21100, OB05G26120, OB02G22450, OB04G21800, OB09G19780, OB01G19780, OB01G25320, OB07G29400, OB02G23180, OB10G14400, OB07G21940, OB10G24960, OB01G18600, OB09G17820, OB09G16350, OB08G12680, OB09G23090, OB05G18700,
OB09G14930, OB07G18420, OB05G28170, OB02G42350, OB06G36080, OB03G41330, OB10G21970, OB06G27580, OB02G43710, OB11G16390, OB02G15870, OB05G31820, OB05G30040, OB01G28050, OB05G28530, OB09G26570, OB09G19510, OB01G29350, OB05G11340, OB03G37420, EPlOBRG00000000525, OB02G25170, OB06G14340, OB06G33430, OB03G21430,
OB07G22340, OB03G42870, OB09G11730, OB08G28160, OB03G14450, OB04G10790, OB02G33320, OB01G34860, EPlOBRG00000001913, OB02G18190, OB06G12430, OB10G18960, OB03G48360, OB09G22900, OB02G21320, OB11G10730, OB07G26030, OB06G30730, OB03G30620, OB02G25660, OB05G11810, OB09G23000, OB05G22080, OB08G21660, OB02G18220,
OB04G30860, OB12G25500, OB10G22610, OB05G34890, OB11G27740, OB08G28760, OB05G30610, OB12G16800, OB02G30450, OB02G42910, OB07G11840, OB11G23180, OB03G15360, OB10G26010, OB04G13200, OB01G28870, OB09G16530, OB03G37280, OB03G45930, OB04G32220, OB04G28400, OB09G20380, OB04G16270, OB05G17250, OB04G26690,
OB09G11720, OB06G26150, OB02G36210, OB03G33460, OB04G27950, OB05G18400, OB07G16570, OB09G14600, OB01G34330, OB10G18320, OB09G18150, OB03G35810, OB01G24240, OB11G13530, OB04G12060, OB05G27230, OB11G23640, OB06G13720, OB03G10370, OB09G17950, OB06G19320, OB03G32270, OB03G26540, OB05G27190, OB06G33120,
OB08G20420, OB01G35540, OB09G27080, OB11G22610, OB02G28150, OB09G16780, OB01G18500, OB03G38140, OB03G40900, OB03G31210, OB01G23560, OB05G30400, OB10G12280, OB01G36080, OB06G22460, OB10G13880, OB01G20040, OB06G14220, OB09G14900, OB06G27570, OB06G25790
